Organism: Homo sapiens

Components:
XRCC6 (DNA repair protein Ku70, UniProt P12956)
XRCC5 (DNA repair protein Ku80, UniProt P13010)
WRN (Bifunctional 3'-5' exonuclease/ATP-dependent helicase WRN, UniProt Q14191)
PAXX (Protein PAXX, UniProt Q9BUH6)

hu.MAP: huMAP3_07130.1
Evidence: machine learning method evidence used in automatic assertion (ECO:0008004)

Complex: Predicted complex PAXX-WRN-XRCC5-XRCC6
Complex Portal accession: CPX-13605